EMBL GEMs Saccharomonospora saliphila YIM 90502: Nucleotide Salvage Pathway
Organism: Saccharomonospora saliphila YIM 90502
75 reactions and 54 genes.
The model file names no subsystems; reactions are grouped by the subsystem or pathway that their identifiers have in BiGG, VMH, KEGG or MetaCyc, so a group may be only a fragment of its pathway.

- Adenosine + H+ + H2O => Inosine + Ammonium in the cytosol. Adenosine deaminase (EC 3.5.4.4), encoded by WP_019816474.1.
- H2O + Inosine => Hypoxanthine + D-Ribose in the cytosol. Inosine hydrolase (EC 3.2.2.8), encoded by WP_019816260.1.
- H2O + Hypoxanthine + NAD+ => H+ + NADH + Xanthine in the cytosol. Hypoxanthine dehydrogenase (EC 1.17.1.4), encoded by WP_019814319.1 or WP_019816394.1.
- Phosphate + Xanthosine <=> Alpha-D-Ribose 1-phosphate + Xanthine in the cytosol. Purine-nucleoside phosphorylase (Xanthosine) (EC 2.4.2.1), encoded by WP_083940255.1.
- Adenosine + Phosphate <=> Adenine + Alpha-D-Ribose 1-phosphate in the cytosol. Purine-nucleoside phosphorylase (Adenosine) (EC 2.4.2.1), encoded by WP_083940255.1.
- Adenine + 5-Phospho-alpha-D-ribose 1-diphosphate => AMP + Diphosphate in the cytosol. Adenine phosphoribosyltransferase (EC 2.4.2.8), encoded by WP_019815924.1 or WP_048876474.1.
- Deoxyadenosine + Phosphate <=> 2-Deoxy-D-ribose 1-phosphate + Adenine in the cytosol. Purine-nucleoside phosphorylase (Deoxyadenosine) (EC 2.4.2.1), encoded by WP_083940255.1.
- Deoxyguanosine + Phosphate <=> 2-Deoxy-D-ribose 1-phosphate + Guanine in the cytosol. Purine-nucleoside phosphorylase (Deoxyguanosine) (EC 2.4.2.4), encoded by WP_083940255.1.
- Deoxyinosine + Phosphate <=> 2-Deoxy-D-ribose 1-phosphate + Hypoxanthine in the cytosol. Purine-nucleoside phosphorylase (Deoxyinosine) (EC 2.4.2.4), encoded by WP_083940255.1.
- Phosphate + Thymidine <=> 2-Deoxy-D-ribose 1-phosphate + Thymine in the cytosol. Thymidine phosphorylase (EC 2.4.2.4), encoded by WP_048876792.1.
- Hypoxanthine + 5-Phospho-alpha-D-ribose 1-diphosphate => IMP + Diphosphate in the cytosol. Hypoxanthine phosphoribosyltransferase (Hypoxanthine) (EC 2.4.2.8), encoded by WP_019812499.1.
- Inosine + Phosphate <=> Hypoxanthine + Alpha-D-Ribose 1-phosphate in the cytosol. Purine-nucleoside phosphorylase (Inosine) (EC 2.4.2.15), encoded by WP_083940255.1.
- Guanosine + Phosphate <=> Guanine + Alpha-D-Ribose 1-phosphate in the cytosol. Purine-nucleoside phosphorylase (Guanosine) (EC 2.4.2.15), encoded by WP_083940255.1.
- Guanine + H+ + H2O => Ammonium + Xanthine in the cytosol. Guanine deaminase (EC 3.5.4.3), encoded by WP_019813297.1.
- H2O + NAD+ + Xanthine => H+ + NADH + Urate in the cytosol. Xanthine dehydrogenase (EC 1.17.1.4), encoded by WP_019814319.1 or WP_019816394.1.
- 5-Phospho-alpha-D-ribose 1-diphosphate + Xanthine => Diphosphate + Xanthosine 5'-phosphate in the cytosol. Xanthine phosphoribosyltransferase (EC 2.4.2.8), no gene assigned.
- Guanine + 5-Phospho-alpha-D-ribose 1-diphosphate => GMP + Diphosphate in the cytosol. Guanine phosphoribosyltransferase (EC 2.4.2.8), encoded by WP_019815924.1.
- ATP + GMP <=> ADP + GDP in the cytosol. Guanylate kinase (GMP:ATP) (EC 2.7.4.8), encoded by WP_019815970.1.
- AMP + ATP <=> 2 ADP in the cytosol. Adenylate kinase (EC 2.7.4.3), encoded by WP_019818490.1.
- AMP + GTP <=> ADP + GDP in the cytosol. Adentylate kinase (GTP) (EC 2.7.4.4), encoded by WP_019818490.1.
- AMP + ITP <=> ADP + IDP in the cytosol. Adentylate kinase (ITP), encoded by WP_019818490.1.
- ATP => CAMP + Diphosphate in the cytosol. Adenylate cyclase (EC 4.6.1.1), encoded by WP_019812628.1 or WP_019816641.1 or WP_019818619.1 or WP_048876878.1.
- CAMP + H2O => AMP + H+ in the cytosol. 3',5'-cyclic-nucleotide phosphodiesterase (EC 3.1.4.53), encoded by WP_019814928.1.
- Adenosine + ATP => ADP + AMP + H+ in the cytosol. Adenosine kinase (EC 2.7.1.74), encoded by WP_048876582.1.
- ADPribose + H2O => AMP + 2 H+ + Alpha-D-Ribose 5-phosphate in the cytosol. ADPribose diphosphatase (EC 3.6.1.13), encoded by WP_019812908.1 or WP_019816593.1 or WP_019818729.1 or WP_028661517.1 or WP_028661701.1.
- 2 ATP + H+ => P1,P4-Bis(5'-adenosyl) tetraphosphate + Diphosphate in the cytosol. Ap4A synthetase (EC 2.7.7), encoded by WP_019813449.1.
- P1,P4-Bis(5'-adenosyl) tetraphosphate + H2O => 2 ADP + 2 H+ in the cytosol. Ap4A hydrolase (EC 3.6.1.41), encoded by WP_019815908.1.
- Cytosine + H+ + H2O => Ammonium + Uracil in the cytosol. Cytosine deaminase (EC 3.5.4.1), encoded by WP_083940293.1.
- 5-Phospho-alpha-D-ribose 1-diphosphate + Uracil => Diphosphate + UMP in the cytosol. Uracil phosphoribosyltransferase (EC 2.4.2.9), encoded by WP_019815954.1 or WP_019816482.1.
- H2O + UMP => Phosphate + Uridine in the cytosol. 5'-nucleotidase (UMP) (EC 3.1.3.5), encoded by WP_019814718.1.
- ATP + Uridine => ADP + H+ + UMP in the cytosol. Uridine kinase  ATPUridine (EC 2.7.1.48), encoded by WP_019818861.1.
- ATP + UMP <=> ADP + UDP in the cytosol. UMP kinase (EC 2.7.4.4), encoded by WP_019818372.1 or WP_028661778.1.
- GTP + Uridine => GDP + H+ + UMP in the cytosol. Uridine kinase (GTP:Uridine) (EC 2.7.1.48), encoded by WP_019818861.1.
- Cytidine + H+ + H2O => Ammonium + Uridine in the cytosol. Cytidine deaminase (EC 3.5.4.5), encoded by WP_019816472.1.
- ATP + Cytidine => ADP + CMP + H+ in the cytosol. ATP:cytidine 5'-phosphotransferase (EC 2.7.1.48), encoded by WP_019818861.1.
- Cytidine + GTP => CMP + GDP + H+ in the cytosol. Cytidine kinase (GTP) (EC 2.7.1.48), encoded by WP_019818861.1.
- ATP + CMP <=> ADP + CDP in the cytosol. Cytidylate kinase (CMP) (EC 2.7.4.25), encoded by WP_028661778.1.
- ATP + CDP <=> ADP + CTP in the cytosol. Nucleoside-diphosphate kinase (ATP:CDP) (EC 2.7.4.6), encoded by WP_019813396.1.
- CTP + H2O => CDP + H+ + Phosphate in the cytosol. Nucleoside-triphosphatase (CTP) (EC 3.6.1.5), encoded by WP_028661569.1.
- CDP + Reduced thioredoxin => DCDP + H2O + Oxidized thioredoxin in the cytosol. Ribonucleoside-diphosphate reductase (CDP) (EC 1.17.4.1), encoded by WP_019813666.1 or WP_019815268.1 or WP_028661796.1.
- ATP + DCMP <=> ADP + DCDP in the cytosol. Cytidylate kinase (dCMP) (EC 2.7.4.25), encoded by WP_028661778.1.
- ATP + DCDP <=> ADP + DCTP in the cytosol. Nucleoside-diphosphate kinase (ATP:dCDP) (EC 2.7.4.6), encoded by WP_019813396.1.
- DCTP + H+ + H2O => DUTP + Ammonium in the cytosol. DCTP deaminase (EC 3.5.4.13), encoded by WP_028661412.1.
- DUTP + H2O => DUMP + H+ + Diphosphate in the cytosol. DUTP diphosphatase (EC 3.6.1.23), encoded by WP_048876601.1.
- DUMP + H2O => Deoxyuridine + Phosphate in the cytosol. 5'-nucleotidase (dUMP) (EC 3.1.3.89), encoded by WP_019814718.1.
- ATP + Deoxyuridine => ADP + DUMP + H+ in the cytosol. Deoxyuridine kinase (ATP:Deoxyuridine) (EC 2.7.1.21), encoded by WP_019819789.1.
- DUMP + 5,10-Methylenetetrahydrofolate => 7,8-Dihydrofolate + DTMP in the cytosol. Thymidylate synthase (EC 2.1.1.45), encoded by WP_019818725.1.
- ATP + DTMP <=> ADP + DTDP in the cytosol. DTMP kinase (EC 2.7.4.9), no gene assigned.
- ATP + DTDP <=> ADP + DTTP in the cytosol. Nucleoside-diphosphate kinase (ATP:dTDP) (EC 2.7.4.6), encoded by WP_019813396.1.
- DTMP + H2O => Phosphate + Thymidine in the cytosol. 5'-nucleotidase (dTMP) (EC 3.1.3.89), encoded by WP_019814718.1.
- ATP + Thymidine => ADP + DTMP + H+ in the cytosol. Thymidine kinase (ATP:thymidine) (EC 2.7.1.21), encoded by WP_019819789.1.
- ATP + DUDP <=> ADP + DUTP in the cytosol. Nucleoside-diphosphate kinase (ATP:dUDP) (EC 2.7.4.6), encoded by WP_019813396.1.
- DCTP + H2O => DCMP + H+ + Diphosphate in the cytosol. Nucleoside triphosphate pyrophosphorylase (dctp) (EC 3.6.1.65), encoded by WP_019816593.1 or WP_028661517.1.
- CTP + H2O => CMP + H+ + Diphosphate in the cytosol. Nucleoside triphosphate pyrophosphorylase (ctp) (EC 3.6.1.8), encoded by WP_019816593.1 or WP_028661517.1.
- ATP + DAMP <=> ADP + DADP in the cytosol. Deoxyadenylate kinase (EC 2.7.4.3), encoded by WP_028661518.1.
- ATP + DADP <=> ADP + DATP in the cytosol. Nucleoside-diphosphate kinase (ATP:dADP) (EC 2.7.4.6), encoded by WP_019813396.1.
- 2 GTP => 2 Diphosphate + Cyclic diguanosine monophosphate in the cytosol. Diguanylate cyclase, encoded by WP_019814290.1 or WP_019814383.1 or WP_019814850.1 or WP_019814928.1 or WP_019818975.1 or WP_019818990.1 or WP_028661515.1 or WP_083940110.1 or WP_083940286.1.
- GTP + 2 H2O => GMP + 2 H+ + 2 Phosphate in the cytosol. GTP diphosphohydrolase (EC 3.6.1.5), encoded by WP_019815925.1.
- GTP => 3',5'-Cyclic GMP + Diphosphate in the cytosol. Guanylate cyclase (EC 4.6.1.2), encoded by WP_019812628.1.
- 3',5'-Cyclic GMP + H2O => GMP + H+ in the cytosol. 3',5'-cyclic-nucleotide phosphodiesterase (EC 3.1.4.35), encoded by WP_019814928.1.
- H2O + 5-Phosphoguanylyl(3->5)guanosine => 2 GMP + H+ in the cytosol. Linear diguanylate phosphodiesterase, no gene assigned.
- ATP + GDP <=> ADP + GTP in the cytosol. Nucleoside-diphosphate kinase (ATP:GDP) (EC 2.7.4.6), encoded by WP_019813396.1.
- ATP + UDP <=> ADP + UTP in the cytosol. Nucleoside-diphosphate kinase (ATP:UDP) (EC 2.7.4.6), encoded by WP_019813396.1.
- ATP + H+ + Nicotinate D-ribonucleotide <=> Deamino-NAD+ + Diphosphate in the cytosol. Nicotinate-nucleotide adenylyltransferase (EC 2.7.7.18), encoded by WP_019816593.1 or WP_028661480.1.
- H2O + ITP => H+ + IDP + Phosphate in the cytosol. Nucleoside-triphosphatase (ITP) (EC 3.6.1.5), encoded by WP_028661569.1.
- GTP + H2O => GDP + H+ + Phosphate in the cytosol. Nucleoside-triphosphatase (GTP) (EC 3.6.5.6), encoded by WP_028661569.1.
- GTP + H2O => Guanosine + Inorganic triphosphate in the cytosol. Nucleoside triphosphate tripolyhydrolase, encoded by WP_019816344.1.
- ADP + Reduced thioredoxin => DADP + H2O + Oxidized thioredoxin in the cytosol. Ribonucleoside-diphosphate reductase (ADP) (EC 1.17.4.1), encoded by WP_019813666.1 or WP_019815268.1 or WP_028661796.1.
- GDP + Reduced thioredoxin => DGDP + H2O + Oxidized thioredoxin in the cytosol. Ribonucleoside-diphosphate reductase (GDP) (EC 1.17.4.1), encoded by WP_019813666.1 or WP_019815268.1 or WP_028661796.1.
- ATP + DGMP <=> ADP + DGDP in the cytosol. Deoxyguanylate kinase (dGMP:ATP) (EC 2.7.4.8), encoded by WP_019815970.1.
- ATP + DGDP <=> ADP + DGTP in the cytosol. Nucleoside-diphosphate kinase (ATP:dGDP) (EC 2.7.4.6), encoded by WP_019813396.1.
- DGTP + H2O => DGMP + H+ + Diphosphate in the cytosol. Nucleoside triphosphate pyrophosphorylase (dgtp) (EC 3.6.1.19), no gene assigned.
- DGTP + H2O => Deoxyguanosine + Inorganic triphosphate in the cytosol. Nucleoside triphosphate tripolyhydrolase (EC 3.1.5.1), encoded by WP_019816344.1.
- Reduced thioredoxin + UDP => DUDP + H2O + Oxidized thioredoxin in the cytosol. Ribonucleoside-diphosphate reductase (UDP) (EC 1.17.4.1), encoded by WP_019813666.1 or WP_019815268.1 or WP_028661796.1.
- H2O + Xanthosine => D-Ribose + Xanthine in the cytosol. Xanthosine hydrolase (EC 3.2.2.1), encoded by WP_019816260.1.